Pathway: Exopolysaccharide biosynthesis - Gibbsiella quercinecans
KEGG pathway gqu00543
Organism: Gibbsiella quercinecans (Prokaryotes > Bacteria > Enterobacteria > Gibbsiella)
Projected from a reference pathway through KEGG orthologs, so not all of it need apply to this organism.
Class: Metabolism > Glycan biosynthesis and metabolism

Extracellular polysaccharides or exopolysaccharides (EPS) are diverse macromolecules synthesized by microorganisms and secreted into the surrounding environment. Major parts of biofilms for bacterial communities are formed by exopolysaccharides, such as colonic acid, alginate, Psl polysaccharide, poly-N-acetyl-glucosamine and vibrio polysaccharide. Other examples of EPSs include amylovoran and stewartan in plant-pathogenic bacteria, as well as industrially used xanthan.

Genes:
  AWC35_07100: serine acetyltransferase [K00640; EC 2.3.1.30]
  cysE (AWC35_12055): serine acetyltransferase [K00640; EC 2.3.1.30]
  AWC35_10780: UDP-phosphate N-acetylglucosaminyl 1-phosphate transferase [K02851; EC 2.7.8.33, 2.7.8.35]
  AWC35_22205: UDP-phosphate N-acetylglucosaminyl 1-phosphate transferase [K02851; EC 2.7.8.33, 2.7.8.35]
  AWC35_10735: UDP-N-acetyl-D-mannosaminuronic acid transferase [K02852; EC 2.4.1.180]
  AWC35_04240: UDP-glucose lipid carrier transferase [K03606; EC 2.7.8.31]
  AWC35_10745: 4-alpha-L-fucosyltransferase [K12582; EC 2.4.1.325]
